Non-homologous end-joining - Chryseobacterium scophthalmum
KEGG pathway csco03450
Organism: Chryseobacterium scophthalmum (Prokaryotes > Bacteria > Bacteroidota > Chryseobacterium)
Projected from a reference pathway through KEGG orthologs, so not all of it need apply to this organism.
Only part of this genome's gene assignments is listed here.
Class: Genetic Information Processing > Replication and repair

Nonhomologous end joining (NHEJ) eliminates DNA double-strand breaks (DSBs) by direct ligation. NHEJ involves binding of the KU heterodimer to double-stranded DNA ends, recruitment of DNA-PKcs (MRX complex in yeast), processing of ends, and recruitment of the DNA ligase IV (LIG4)-XRCC4 complex, which brings about ligation. A recent study shows that bacteria accomplish NHEJ using just two proteins (Ku and DNA ligase), whereas eukaryotes require many factors. NHEJ repairs DSBs at all stages of the cell cycle, bringing about the ligation of two DNA DSBs without the need for sequence homology, and so is error-prone.

## Genes
* ligD (ACLB9Y_00620): (GenBank) DNA ligase D [K01971; EC 6.5.1.1]
